Organism: Chondrus crispus
Source: MapMan bin assignment (Mercator4 X4, Ensembl Plants 39)

Ribonucleotide anabolism (6):
CHC_T00007798001, carA, CHC_T00002698001, CHC_T00006412001, CHC_T00010056001, CHC_T00008596001

Phosphotransfers (1):
- CHC_T00004355001 (hypothetical protein)

Salvage pathway (3):
CHC_T00000924001, CHC_T00004071001, CHC_T00000921001

MapMan bin: Nucleotide metabolism > pyrimidines
Identifier: 6.2
Parent bin: Nucleotide metabolism
Child terms with annotated genes: Nucleotide metabolism > pyrimidines > ribonucleotide anabolism (6); Nucleotide metabolism > pyrimidines > phosphotransfers (1); Nucleotide metabolism > pyrimidines > salvage pathway (3)
